Oxidative phosphorylation - Mycoplasma miroungigenitalium
KEGG pathway mmir00190
Organism: Mycoplasma miroungigenitalium (Prokaryotes > Bacteria > Mycoplasmatota > Mycoplasma)
Genes are placed on KEGG's reference pathway by orthology. The organism may not use every step.
Class: Metabolism > Energy metabolism

## Genes
- HLA87_00300: F0F1 ATP synthase subunit alpha [K02111; EC 7.1.2.2, 7.2.2.1]
- HLA87_02620: ATP F0F1 synthase subunit alpha [K02111; EC 7.1.2.2, 7.2.2.1]
- atpD (HLA87_00290): F0F1 ATP synthase subunit beta [K02112; EC 7.1.2.2, 7.2.2.1]
- HLA87_02615: F0F1 ATP synthase subunit beta [K02112; EC 7.1.2.2, 7.2.2.1]
- atpG (HLA87_00295): ATP synthase F1 subunit gamma [K02115]
- atpH (HLA87_00305): ATP synthase F1 subunit delta [K02113]
- atpC (HLA87_00285): ATP synthase F1 subunit epsilon [K02114]
- HLA87_00320: F0F1 ATP synthase subunit
- atpF (HLA87_00310): F0F1 ATP synthase subunit [K02109]
- atpE (HLA87_00315): ATP synthase F0 subunit [K02110]

## Modules complete in this genome
- F-type ATPase, prokaryotes and chloroplasts (M00157)
